Vesicle trafficking > post-Golgi trafficking > clathrin coated vesicle (CCV) machinery > AP-4 vacuole cargo adaptor complex
Lonicera japonica, MapMan bin assignment (PLAZA 5.0)

Identifier: 22.3.1.5
Parent bin: Vesicle trafficking > post-Golgi trafficking > clathrin coated vesicle (CCV) machinery
Child terms with annotated genes: Vesicle trafficking > post-Golgi trafficking > clathrin coated vesicle (CCV) machinery > AP-4 vacuole cargo adaptor complex > large subunit epsilon (AP4E) (1); Vesicle trafficking > post-Golgi trafficking > clathrin coated vesicle (CCV) machinery > AP-4 vacuole cargo adaptor complex > large subunit beta (AP4B) (1); Vesicle trafficking > post-Golgi trafficking > clathrin coated vesicle (CCV) machinery > AP-4 vacuole cargo adaptor complex > medium subunit mu (AP4M) (1)

Vesicle trafficking > post-Golgi trafficking > clathrin coated vesicle (CCV) machinery > AP-4 vacuole cargo adaptor complex > large subunit epsilon (AP4E) (1):
Lj8C361G1

Vesicle trafficking > post-Golgi trafficking > clathrin coated vesicle (CCV) machinery > AP-4 vacuole cargo adaptor complex > large subunit beta (AP4B) (1):
- Lj8C604G10

Vesicle trafficking > post-Golgi trafficking > clathrin coated vesicle (CCV) machinery > AP-4 vacuole cargo adaptor complex > medium subunit mu (AP4M) (1):
- Lj1A321T34
